Ether lipid metabolism - Streptomyces spinosirectus
KEGG pathway sspn00565
Organism: Streptomyces spinosirectus (Prokaryotes > Bacteria > Actinomycetota > Streptomyces)
Derived from the reference map by orthology, which does not show that the pathway is active here.
Class: Metabolism > Lipid metabolism

Reactions:
- O-1-Alk-1-enyl-2-acyl-sn-glycero-3-phosphoethanolamine => 1-Alkenyl-2-acylglycerol. O-1-Alk-1-enyl-2-acyl-sn-glycero-3-phosphoethanolamine + H2O <=> 1-Alkenyl-2-acylglycerol + Ethanolamine phosphate (R07381, EC 3.1.4.3). Catalysed by phospholipase C: LXH13_32945, LXH13_04425.
- Acylglycerone phosphate => O-Alkylglycerone phosphate. Acylglycerone phosphate + Long-chain alcohol <=> O-Alkylglycerone phosphate + Long-chain acid anion (R04311, EC 2.5.1.26). Catalysed by alkyldihydroxyacetonephosphate synthase: LXH13_36595.
